Organism: Bradyrhizobium nanningense. Proteins placed by automatic annotation (unreviewed entries).

Sub-pathway: biuret from cyanurate
Step 1 of 1: cyanuric acid amidohydrolase (EC 3.5.2.15). Genes: XH99_21870 (A0A4Q0S1X5)
  cyanurate + H2O = 1-carboxybiuret + H(+) [RHEA:70363]

Pathway: atrazine degradation (xenobiotic degradation) in Bradyrhizobium nanningense.
